MapMan bin: Nucleotide metabolism > purines > phosphotransfers > guanylate kinase
Species: Tarenaya hassleriana
Database: MapMan bin assignment (PLAZA 5.0)
Identifier: 6.1.4.2
Parent bin: Nucleotide metabolism > purines > phosphotransfers

Genes assigned to this bin (2):
- THA.LOC104802208
- THA.LOC104824454
